One subsystem of EMBL GEMs Wenyingzhuangia fucanilytica CZ1127, a genome-scale metabolic model of Wenyingzhuangia fucanilytica CZ1127: 38 reactions and 23 genes.
The model file names no subsystems; reactions are grouped by the subsystem or pathway that their identifiers have in BiGG, VMH, KEGG or MetaCyc, so a group may be only a fragment of its pathway.

1. 2 Phosphoglycolate transport inout via proton symport
   H+ [extracellular space] + 2-Phosphoglycolate [extracellular space] <=> 2-Phosphoglycolate [cytosol] + H+ [cytosol]

2. L-arabinose transport via proton symport
   L-Arabinose [extracellular space] + H+ [extracellular space] <=> L-Arabinose [cytosol] + H+ [cytosol]
   Genes: WP_068824975.1

3. L asparagine reversible transport via proton symport
   L-Asparagine [extracellular space] + H+ [extracellular space] <=> L-Asparagine [cytosol] + H+ [cytosol]

4. Cadminum transport out via antiport
   Cadmium [cytosol] + H+ [extracellular space] + Potassium [extracellular space] => H+ [cytosol] + Potassium [cytosol] + Cadmium [extracellular space]
   Genes: WP_068826846.1

5. Citrate transport in via Ni complex
   Citrate [extracellular space] + H+ [extracellular space] + Nickel [extracellular space] => Citrate [cytosol] + H+ [cytosol] + Nickel [cytosol]

6. Citrate transport in via Co complex
   Citrate [extracellular space] + Co2+ [extracellular space] + H+ [extracellular space] => Citrate [cytosol] + Co2+ [cytosol] + H+ [cytosol]

7. Copper export via ATPase, EC 3.6.3.4
   ATP [cytosol] + Cu2+ [cytosol] + H2O [cytosol] => ADP [cytosol] + H+ [cytosol] + Phosphate [cytosol] + Cu2+ [extracellular space]
   Genes: WP_068828166.1

8. Cys Gly transport in via symport
   Cys-Gly [extracellular space] + H+ [extracellular space] => Cys-Gly [cytosol] + H+ [cytosol]

9. Iron (II) transport via ABC system
   ATP [cytosol] + H2O [cytosol] + Fe2+ [extracellular space] => ADP [cytosol] + Fe2+ [cytosol] + H+ [cytosol] + Phosphate [cytosol]
   Genes: WP_068825682.1 or WP_068827043.1 or (WP_068825682.1 and WP_068825684.1)

10. Iron  III  dicitrate transport via ABC system
   ATP [cytosol] + H2O [cytosol] + 2 Citrate [extracellular space] + Fe3+ [extracellular space] => ADP [cytosol] + 2 Citrate [cytosol] + Fe3+ [cytosol] + H+ [cytosol] + Phosphate [cytosol]
   Genes: WP_068825640.1 or WP_068825688.1

11. Folate transport via proton simport
   H+ [extracellular space] + Folate [extracellular space] <=> H+ [cytosol] + Folate [cytosol]

12. D-fructose transport in via proton symport (periplasm)
   D-Fructose [periplasm] + H+ [periplasm] => D-Fructose [cytosol] + H+ [cytosol]
   Genes: WP_068824451.1

13. D-galactonate transport via proton symport, reversible
   D-Galactonate [extracellular space] + H+ [extracellular space] <=> D-Galactonate [cytosol] + H+ [cytosol]

14. D galactose transport in via proton symport
   D-Galactose [extracellular space] + H+ [extracellular space] => D-Galactose [cytosol] + H+ [cytosol]
   Genes: WP_068824975.1 or WP_068826346.1

15. Galactitol transport via PEP:Pyr PTS
   Phosphoenolpyruvate [cytosol] + Galactitol [extracellular space] => Galactitol 1-phosphate [cytosol] + Pyruvate [cytosol]

16. D-galacturonate transport via proton symport, reversible
   D-Galacturonate [extracellular space] + H+ [extracellular space] <=> D-Galacturonate [cytosol] + H+ [cytosol]
   Genes: WP_068827316.1

17. D-glucuronate transport via proton symport, reversible
   D-Glucuronate [extracellular space] + H+ [extracellular space] <=> D-Glucuronate [cytosol] + H+ [cytosol]
   Genes: WP_068827316.1

18. Glucan transport via ATP transporter
   ATP [cytosol] + H2O [cytosol] + Beta-1,3/1,4-glucan (Barley, n=6, Glc beta1->3,4 Glc) [extracellular space] => ADP [cytosol] + H+ [cytosol] + Phosphate [cytosol] + Beta-1,3/1,4-glucan (Barley, n=6, Glc beta1->3,4 Glc) [cytosol]

19. Glucan transport via ATP transporter
   ATP [cytosol] + H2O [cytosol] + Beta-1,3/1,4-glucan (Barley, n=4, Glc beta1->3,4 Glc) [extracellular space] => ADP [cytosol] + H+ [cytosol] + Phosphate [cytosol] + Beta-1,3/1,4-glucan (Barley, n=4, Glc beta1->3,4 Glc) [cytosol]

20. L glutamate transport via proton symport  reversible
   L-Glutamate [extracellular space] + H+ [extracellular space] <=> L-Glutamate [cytosol] + H+ [cytosol]
   Genes: WP_068825679.1

21. Na+/glutamate symport
   L-Glutamate [extracellular space] + Sodium [extracellular space] => L-Glutamate [cytosol] + Sodium [cytosol]
   Genes: WP_068825679.1

22. Hexadecanoate transport via proton symport
   H+ [periplasm] + Hexadecanoate (n-C16:0) [periplasm] => H+ [cytosol] + Hexadecanoate (n-C16:0) [cytosol]
   Genes: WP_068825957.1

23. Inosine transport in via proton symport
   H+ [extracellular space] + Inosine [extracellular space] => H+ [cytosol] + Inosine [cytosol]

24. Inositol transport in via proton symport
   H+ [extracellular space] + Myo-Inositol [extracellular space] <=> H+ [cytosol] + Myo-Inositol [cytosol]

25. Potassium transport via uniport (facilitated diffusion)
   Potassium [extracellular space] => Potassium [cytosol]
   Genes: WP_068825194.1

26. Laminoribiose transport via ABC-transporter
   ATP [cytosol] + H2O [cytosol] + Laminaribiose [extracellular space] => ADP [cytosol] + H+ [cytosol] + Phosphate [cytosol] + Laminaribiose [cytosol]

27. MALTHPabc
   ATP [cytosol] + H2O [cytosol] + Maltoheptaose [extracellular space] => ADP [cytosol] + H+ [cytosol] + Maltoheptaose [cytosol] + Phosphate [cytosol]

28. Magnesium transport in/out via permease (no H+)
   Magnesium [extracellular space] => Magnesium [cytosol]
   Genes: WP_068824123.1 or WP_068824199.1

29. Manganese transport via ABC system, EC 3.6.3.35
   ATP [cytosol] + H2O [cytosol] + Mn2+ [extracellular space] => ADP [cytosol] + H+ [cytosol] + Mn2+ [cytosol] + Phosphate [cytosol]
   Genes: WP_068827965.1 and WP_068827967.1 and WP_068827969.1 and WP_068828908.1

30. Ammonia ireversible transport (periplasm)
   H+ [periplasm] + Ammonium [periplasm] => H+ [cytosol] + Ammonium [cytosol]
   Genes: WP_068824551.1

31. Sulfate transport in via proton symport
   H+ [extracellular space] + Sulfate [extracellular space] => H+ [cytosol] + Sulfate [cytosol]
   Genes: WP_068824235.1 or WP_068826513.1

32. Sulfur diffusion
   Sulfur [extracellular space] <=> Sulfur [cytosol]
   Genes: none (spontaneous)

33. Xylotriose ABC transport
   ATP [cytosol] + H2O [cytosol] + Xylotriose [extracellular space] => ADP [cytosol] + H+ [cytosol] + Phosphate [cytosol] + Xylotriose [cytosol]

34. Oligo-xylan ABC transport
   ATP [cytosol] + H2O [cytosol] + Xylan (4 backbone units, 1 glcur side chain) [extracellular space] => ADP [cytosol] + H+ [cytosol] + Phosphate [cytosol] + Xylan (4 backbone units, 1 glcur side chain) [cytosol]

35. Xylobiose ABC transport
   ATP [cytosol] + H2O [cytosol] + Xylobiose [extracellular space] => ADP [cytosol] + H+ [cytosol] + Phosphate [cytosol] + Xylobiose [cytosol]

36. D-xylose transport in via proton symport
   H+ [extracellular space] + D-Xylose [extracellular space] => H+ [cytosol] + D-Xylose [cytosol]
   Genes: WP_068824451.1 or WP_068824975.1

37. Citrate transport in via Zn complex
   Citrate [extracellular space] + H+ [extracellular space] + Zinc [extracellular space] => Citrate [cytosol] + H+ [cytosol] + Zinc [cytosol]

38. Zinc transport out via antiport
   Zinc [cytosol] + H+ [extracellular space] + Potassium [extracellular space] => H+ [cytosol] + Potassium [cytosol] + Zinc [extracellular space]
   Genes: WP_068826846.1

Genes: WP_068824975.1, WP_068826846.1, WP_068828166.1, WP_068825682.1, WP_068827043.1, WP_068825684.1, WP_068825640.1, WP_068825688.1, WP_068824451.1, WP_068826346.1, WP_068827316.1, WP_068825679.1, WP_068825957.1, WP_068825194.1, WP_068824123.1, WP_068824199.1, WP_068827965.1, WP_068827967.1, WP_068827969.1, WP_068828908.1, WP_068824551.1, WP_068824235.1, WP_068826513.1

Subsystem: Transport